One subsystem of AGORA2 Lachnospira pectinoschiza M83, a genome-scale metabolic model of Lachnospira pectinoschiza M83, version 2.01: 9 reactions and 10 genes.
Reactions are grouped by the subsystem they have in other AGORA2 strains.

1. D-Fructose 1-Phosphate D-Glyceraldehyde-3-Phosphate-Lyase, EC 4.1.2.13
   D-Fructose 1-phosphate ⇌ Dihydroxyacetone phosphate + D-Glyceraldehyde  (cytoplasm)
   Genes: BLQ66_RS00525

2. Rhamnulose-1-phosphate aldolase, EC 4.1.2.19
   L-Rhamnulose 1-phosphate ⇌ Dihydroxyacetone phosphate + (S)-lactaldehyde  (cytoplasm)
   Genes: BLQ66_RS05380

3. Mannose-1-Phosphate Guanylyltransferase (GDP), EC 2.7.7.22
   GDP + H+ + D-Mannose 1-phosphate → GDP-alpha-D-mannose(2-) + phosphate  (cytoplasm)
   Genes: BLQ66_RS00420

4. Mannose-6-Phosphate Isomerase, EC 5.3.1.8
   D-Mannose 6-phosphate ⇌ D-Fructose 6-phosphate  (cytoplasm)
   Genes: BLQ66_RS00360

5. Alpha-galactosidase (EC 3.2.1.22)
   H2O + mannotriose (beta-1,4) ⇌ D-Galactose + Melibiose  (cytoplasm)
   Genes: BLQ66_RS05450 or BLQ66_RS04680

6. L-rhamnose isomerase, EC 5.3.1.14
   L-Rhamnose ⇌ L-Rhamnulose  (cytoplasm)
   Genes: BLQ66_RS05385

7. rhamnulokinase, EC 2.7.1.5
   ATP + L-Rhamnulose → ADP + H+ + L-Rhamnulose 1-phosphate  (cytoplasm)
   Genes: BLQ66_RS05390

8. xylose isomerase, EC 5.3.1.5
   D-glucose ⇌ D-Fructose  (cytoplasm)
   Genes: BLQ66_RS11540

9. Hexokinase (D-Fructose:ATP), EC 2.7.1.1, 2.7.1.4
   ATP + D-Fructose → ADP + D-Fructose 6-phosphate + H+  (cytoplasm)
   Genes: BLQ66_RS03485

Genes: BLQ66_RS00525, BLQ66_RS03485, BLQ66_RS00420, BLQ66_RS00360, BLQ66_RS05450, BLQ66_RS04680, BLQ66_RS05385, BLQ66_RS05390, BLQ66_RS05380, BLQ66_RS11540

Subsystem: Fructose and mannose metabolism